Protein glycosylation in Geodermatophilus amargosae

Class: Protein modification. Proteins placed by automatic annotation (unreviewed entries).

Other members. Genes: SAMN05660657_02505 (A0A1I7A536)
